3-deoxy-D-manno-octulosonate biosynthesis in Pseudomonas helleri

Class: Carbohydrate biosynthesis. Proteins placed by automatic annotation (unreviewed entries).

Sub-pathway: 3-deoxy-D-manno-octulosonate from D-ribulose 5-phosphate
Step 2 of 3: 3-deoxy-8-phosphooctulonate synthase (EC 2.5.1.55). Genes: kdsA (GHO30_22505, A0A0J6JJN4)
  D-arabinose 5-phosphate + phosphoenolpyruvate + H2O = 3-deoxy-alpha-D-manno-2-octulosonate-8-phosphate + phosphate [RHEA:14053]
